Organism: Alternaria burnsii. Proteins placed by automatic annotation (unreviewed entries).

Other members. Genes: GT037_003639 (A0A8H7BBL2), GT037_005484 (A0A8H7EDP6)

Pathway: terpenoid biosynthesis (secondary metabolite biosynthesis) in Alternaria burnsii.
